Organism: Cyanidioschyzon merolae
Source: MapMan bin assignment (Mercator4 X4, Ensembl Plants 39)

E1 component (2):
odpA odpB

E2 dihydrolipoamide acetyltransferase component (1):
- CYME_CMN233C (dihydrolipoamide S-acetyltransferase, chloroplast precursor)

E3 dihydrolipoamide component (1):
CYME_CMQ234C

MapMan bin: Lipid metabolism > fatty acid synthesis > acetyl-CoA generation > plastidial pyruvate dehydrogenase complex
Identifier: 5.1.3.2
Parent bin: Lipid metabolism > fatty acid synthesis > acetyl-CoA generation
Child terms with annotated genes: Lipid metabolism > fatty acid synthesis > acetyl-CoA generation > plastidial pyruvate dehydrogenase complex > E1 pyruvate dehydrogenase component (2); Lipid metabolism > fatty acid synthesis > acetyl-CoA generation > plastidial pyruvate dehydrogenase complex > E2 dihydrolipoamide acetyltransferase component (1); Lipid metabolism > fatty acid synthesis > acetyl-CoA generation > plastidial pyruvate dehydrogenase complex > E3 dihydrolipoamide dehydrogenase component (1)
